A KEGG organism pathway
Organism: Denitrificimonas caeni (Prokaryotes > Bacteria > other Gammaproteobacteria > Denitrificimonas)
The steps and any description are KEGG's general ones. This genome's genes are matched to them by orthology.

[Reaction sequence 1]
1. D-Fructose 6-phosphate => D-Glucosamine 6-phosphate. L-Glutamine + D-Fructose 6-phosphate <=> L-Glutamate + D-Glucosamine 6-phosphate (R00768, EC 2.6.1.16). Catalysed by glutamine---fructose-6-phosphate transaminase (isomerizing): glmS (O6P33_01380).
2. D-Glucosamine 6-phosphate <=> alpha-D-Glucosamine 1-phosphate. alpha-D-Glucosamine 1-phosphate <=> D-Glucosamine 6-phosphate (R02060, EC 5.4.2.10). Catalysed by phosphoglucosamine mutase: glmM (O6P33_12425), O6P33_04530.
3. alpha-D-Glucosamine 1-phosphate => N-Acetyl-alpha-D-glucosamine 1-phosphate. Acetyl-CoA + alpha-D-Glucosamine 1-phosphate <=> CoA + N-Acetyl-alpha-D-glucosamine 1-phosphate (R05332, EC 2.3.1.157). Catalysed by bifunctional UDP-N-acetylglucosamine pyrophosphorylase / glucosamine-1-phosphate N-acetyltransferase: glmU (O6P33_02105).
4. N-Acetyl-alpha-D-glucosamine 1-phosphate => UDP-N-acetyl-alpha-D-glucosamine. UTP + N-Acetyl-alpha-D-glucosamine 1-phosphate <=> Diphosphate + UDP-N-acetyl-alpha-D-glucosamine (R00416, EC 2.7.7.23). Catalysed by bifunctional UDP-N-acetylglucosamine pyrophosphorylase / glucosamine-1-phosphate N-acetyltransferase: glmU.
5. UDP-N-acetyl-alpha-D-glucosamine => UDP-N-acetyl-3-(1-carboxyvinyl)-D-glucosamine. Phosphoenolpyruvate + UDP-N-acetyl-alpha-D-glucosamine <=> UDP-N-acetyl-3-(1-carboxyvinyl)-D-glucosamine + Orthophosphate (R00660, EC 2.5.1.7). Catalysed by UDP-N-acetylglucosamine 1-carboxyvinyltransferase: murA (O6P33_04285).
6. UDP-N-acetyl-3-(1-carboxyvinyl)-D-glucosamine => UDP-N-acetylmuramate. UDP-N-acetylmuramate + NAD+ <=> UDP-N-acetyl-3-(1-carboxyvinyl)-D-glucosamine + NADH + H+ (R03191, EC 1.3.1.98). Catalysed by UDP-N-acetylmuramate dehydrogenase: murB (O6P33_06080). Alternatively: UDP-N-acetylmuramate + NADP+ <=> UDP-N-acetyl-3-(1-carboxyvinyl)-D-glucosamine + NADPH + H+ (R03192, EC 1.3.1.98). Catalysed by UDP-N-acetylmuramate dehydrogenase: murB.

[Reaction sequence 2]
1. 1,6-Anhydro-N-acetyl-beta-muramate => N-Acetylmuramic acid 6-phosphate. ATP + 1,6-Anhydro-N-acetyl-beta-muramate + H2O <=> ADP + N-Acetylmuramic acid 6-phosphate (R12755, EC 2.7.1.170). Catalysed by anhydro-N-acetylmuramic acid kinase: O6P33_00925.
2. N-Acetylmuramic acid 6-phosphate => N-Acetylmuramate. N-Acetylmuramic acid 6-phosphate + H2O <=> N-Acetylmuramate + Orthophosphate (R11785, EC 3.1.3.105). Catalysed by N-acetyl-D-muramate 6-phosphate phosphatase: O6P33_08695.
3. N-Acetylmuramate => N-Acetylmuramic acid alpha-1-phosphate. N-Acetylmuramate + ATP <=> N-Acetylmuramic acid alpha-1-phosphate + ADP (R11024, EC 2.7.1.221). Catalysed by N-acetylmuramate 1-kinase: O6P33_01005.
4. N-Acetylmuramic acid alpha-1-phosphate => UDP-N-acetylmuramate. N-Acetylmuramic acid alpha-1-phosphate + UTP <=> UDP-N-acetylmuramate + Diphosphate (R11025, EC 2.7.7.99). Catalysed by N-acetyl-alpha-D-muramate 1-phosphate uridylyltransferase: O6P33_01000.

[Reaction sequence 3 (genes listed for only part of it)]
1. alpha-D-Glucose => alpha-D-Glucose 6-phosphate. Reaction R01786 or R02189. No gene is listed for this step.
2. alpha-D-Glucose 6-phosphate <=> D-Glucose 1-phosphate. D-Glucose 1-phosphate <=> alpha-D-Glucose 6-phosphate (R00959, EC 5.4.2.2). Catalysed by phosphoglucomutase: O6P33_11990; phosphomannomutase / phosphoglucomutase: O6P33_01100.
3. D-Glucose 1-phosphate <=> UDP-glucose. UTP + D-Glucose 1-phosphate <=> Diphosphate + UDP-glucose (R00289, EC 2.7.7.9). Catalysed by UTP--glucose-1-phosphate uridylyltransferase: galU (O6P33_08565).

[Further reactions]
- UDP-glucose => UDP-glucuronate. UDP-glucose + H2O + 2 NAD+ <=> UDP-glucuronate + 2 NADH + 2 H+ (R00286, EC 1.1.1.22). Catalysed by UDPglucose 6-dehydrogenase: O6P33_12045.
- D-Mannose 6-phosphate <=> D-Mannose 1-phosphate (R01818, EC 5.4.2.8). Catalysed by phosphomannomutase / phosphoglucomutase: O6P33_01100.
- UDP-glucose <=> UDP-alpha-D-galactose (R00291, EC 5.1.3.2). Catalysed by UDP-glucose 4-epimerase: galE (O6P33_02165).
- D-Glucosamine 6-phosphate => D-Fructose 6-phosphate. D-Glucosamine 6-phosphate + H2O <=> D-Fructose 6-phosphate + Ammonia (R00765, EC 3.5.99.6). Catalysed by glucosamine-6-phosphate deaminase: nagB (O6P33_11415).
- N-Acetyl-D-glucosamine => N-Acetyl-alpha-D-glucosamine 1-phosphate. N-Acetyl-D-glucosamine + ATP <=> N-Acetyl-alpha-D-glucosamine 1-phosphate + ADP (R08968, EC 2.7.1.162, 2.7.1.-). Catalysed by N-acetylmuramate 1-kinase: O6P33_01005.
- Chitobiose => N-Acetyl-D-glucosamine. Chitobiose + H2O <=> 2 N-Acetyl-D-glucosamine (R00022, EC 3.2.1.52). Catalysed by beta-N-acetylhexosaminidase: nagZ (O6P33_08005).
- alpha-D-Glucose 6-phosphate <=> beta-D-Fructose 6-phosphate (R02740, EC 5.3.1.9). Catalysed by glucose-6-phosphate isomerase: pgi (O6P33_11905).
- alpha-D-Glucose 6-phosphate <=> D-Fructose 6-phosphate (R13199, EC 5.3.1.9). Catalysed by glucose-6-phosphate isomerase: pgi.

[Other genes on the map]
- O6P33_12010: polysaccharide biosynthesis protein [K15894; EC 4.2.1.115]
- O6P33_01855: 2Fe-2S iron-sulfur cluster-binding protein [K00523; EC 1.17.1.1]

The pathway described above: Amino sugar and nucleotide sugar metabolism - Denitrificimonas caeni
KEGG pathway dce00520
Class: Metabolism > Glycan biosynthesis and metabolism

[Modules complete in this genome]
- UDP-GlcNAc biosynthesis, prokaryotes, Fru-6P => UDP-GlcNAc (M00909)
- UDP-MurNAc biosynthesis, Fru-6P => UDP-MurNAc (M00995)
- UDP-MurNAc biosynthesis, anhMurNAc => UDP-MurNAc (M00996)
